Proteasomal Pup-dependent pathway in Pedococcus badiiscoriae

Class: Protein degradation. Proteins placed by automatic annotation (unreviewed entries).

Other members. Genes: prcA (BJ986_002980, A0A852WGW1), pafA (BJ986_002985, A0A852WHN7), pup (BJ986_002978, A0A852WLJ7), prcB (BJ986_002979, A0A852WTH5)
